CTP biosynthesis via de novo pathway in Anaeromicropila populeti

Class: Pyrimidine metabolism. Proteins placed by automatic annotation (unreviewed entries).

Sub-pathway: UDP from UMP (UMPK route)
Step 1 of 1: UMP kinase (EC 2.7.4.22). Genes: pyrH (SAMN05661086_02473, A0A1I6KK78)
  UMP + ATP = UDP + ADP [RHEA:24400]

Sub-pathway: CTP from UDP
Step 2 of 2: CTP synthase (glutamine hydrolyzing) (EC 6.3.4.2). Genes: pyrG (SAMN05661086_02098, A0A1I6JYT7)
  UTP + L-glutamine + ATP + H2O = CTP + L-glutamate + ADP + phosphate + 2 H(+) [RHEA:26426]
  UTP + NH4(+) + ATP = CTP + ADP + phosphate + 2 H(+) [RHEA:16597]
  L-glutamine + H2O = L-glutamate + NH4(+) [RHEA:15889]
